Gut microbiome atlas model msp_0976: Pentose and glucuronate interconversions
Organism: unclassified Clostridiales 5 (metagenomic species pangenome msp_0976)
13 reactions.
The model file names no subsystems; reactions are grouped by the subsystem or pathway that their identifiers have in BiGG, VMH, KEGG or MetaCyc, so a group may be only a fragment of its pathway.

reaction | equation | compartment | EC | gene rule | PMID
2,5-dioxopentanoate:NADP+ 5-oxidoreductase | H2O + NADP + 2,5-Dioxopentanoate -> NADPH + 2-Oxoglutarate + 2 H+ | cytosol | 1.2.1.26 | - | -
D-xylose:NADP+ 1-oxidoreductase | NADP + Xylose <-> NADPH + H+ + D-Xylonolactone | cytosol | 1.1.1.179 | - | -
ATP:D-ribulose 5-phosphotransferase | ATP + D-Ribulose -> ADP + D-Ribulose5-phosphate | cytosol | 2.7.1.16, 2.7.1.47 | - | -
D-Altronate hydro-lyase | D-Altronate -> H2O + 2-keto-3-deoxygluconate | cytosol | 4.2.1.7 | - | -
2-Dehydro-3-deoxy-D-gluconate:NAD+ 5-oxidoreductase | NADH + H+ + 2,5-Diketo-3-deoxy-D-gluconate -> NAD + 2-keto-3-deoxygluconate | cytosol | 1.1.1.125, 1.1.1.127 | - | -
ATP:D-xylulose 5-phosphotransferase | ATP + D-Lyxulose -> ADP + D-Xylulose5-phosphate | cytosol | 2.7.1.17 | - | -
L-Arabitol:NAD+ 1-oxidoreductase | NADH + H+ + L-Arabinose -> NAD + L-Lyxitol | cytosol | 1.1.1.21 | - | -
L-Arabitol:NADP+ 1-oxidoreductase | NADPH + H+ + L-Arabinose -> NADP + L-Lyxitol | cytosol | 1.1.1.21 | - | -
ATP:L-rhamnulose 1-phosphotransferase | ATP + L-Lyxulose <-> ADP + L-Xylulose 1-phosphate | cytosol | 2.7.1.5 | - | -
ATP:L-ribulose 5-phosphotransferase | ATP + L-Ribulose -> ADP + L-ribulose-5-phosphate | cytosol | 2.7.1.16 | - | -
D-Altronate:NAD+ 3-oxidoreductase | NAD + D-Altronate <-> NADH + H+ + D-Tagaturonate | cytosol | 1.1.1.58 | - | -
D-arabinitol:NAD+ 2-oxidoreductase (D-ribulose-forming) | NADH + H+ + D-Ribulose -> NAD + D-Lyxitol | cytosol | 1.1.1.250 | - | -
beta-D-Glucuronoside glucuronosohydrolase | H2O + Glucuronide -> Alcohol + Glucuronate | cytosol | 3.2.1.31 | - | -